Organism: Exserohilum turcica Et28A. Proteins placed by automatic annotation (unreviewed entries).

Sub-pathway: (S)-allantoin from urate
Step 1 of 3: factor independent urate hydroxylase (EC 1.7.3.3). Genes: SETTUDRAFT_165236 (R0JNQ6)
  urate + O2 + H2O = 5-hydroxyisourate + H2O2 [RHEA:21368]

Pathway: urate degradation (purine metabolism) in Exserohilum turcica Et28A.
